Panx2
Organism: Rattus norvegicus (translated from human by orthology)
Evidence: text mining, prediction, high-throughput screens or automatic expansion of pathway diagrams; not curated as such by hand
Identifier: A0A8I6A329

Text-mined or predicted regulation:
Transcription factors without a cited paper, each regulates transcription of Panx2: Egr1, Hnf4a [PAZAR, DoRothEA confidence D]; Mbd2, Zbtb7a [ReMap, DoRothEA confidence D]; Tfap2c [ARACNe-GTEx, PAZAR, DoRothEA confidence D]